Lawsonia intracellularis N343

Carbohydrate-active enzymes of this genome, by CAZy family (locus or protein name [GenBank protein]).
Taxonomy ID: 1234378
Lineage: cellular organisms; Bacteria; Pseudomonadati; Thermodesulfobacteriota; Desulfovibrionia; Desulfovibrionales; Desulfovibrionaceae; Lawsonia; Lawsonia intracellularis
Glycoside Hydrolases (GH) in 6 proteins; GlycosylTransferases (GT) in 37 proteins; Carbohydrate Esterases (CE) in 1 proteins

GH23 (4): LAW_01206 [AGC50601.1]; LAW_30035 [AGC50703.1]; LAW_00054 [AGC49455.1]; LAW_01211 (MltC) [AGC50606.1]
GH57 (1): LAW_00343 [AGC49744.1]
GH102 (1): LAW_00749 (MltA) [AGC50144.1]
GT2 (10): LAW_30023 [AGC50694.1]; LAW_30084 [AGC50751.1]; LAW_10010 [AGC50629.1]; LAW_00396 [AGC49797.1]; LAW_00139 [AGC49540.1]; LAW_10024 [AGC50642.1]; LAW_30007 [AGC50679.1]; LAW_00959 [AGC50354.1]; LAW_30083 [AGC50750.1]; LAW_10022 (fragment) [AGC50640.1]
GT3+GT35 (1): LAW_00344 [AGC49745.1]
GT4 (13): LAW_00342 [AGC49743.1]; LAW_00449 [AGC49850.1]; LAW_00981 [AGC50376.1]; LAW_00538 [AGC49937.1]; LAW_30004 [AGC50676.1]; LAW_00876 [AGC50271.1]; LAW_00854 [AGC50249.1]; LAW_30008 [AGC50680.1]; LAW_00528 [AGC49927.1]; LAW_00725 [AGC50122.1]; LAW_00509 [AGC49908.1]; LAW_00458 [AGC49858.1]; LAW_30037 [AGC50705.1]
GT9 (6): LAW_00330 [AGC49731.1]; LAW_00091 [AGC49492.1]; LAW_00035 [AGC49436.1]; LAW_00587 [AGC49986.1]; LAW_01056 [AGC50451.1]; LAW_00724 [AGC50121.1]
GT19 (1): LAW_01094 (LpxB) [AGC50489.1]
GT28 (1): LAW_01146 (MurG) [AGC50541.1]
GT30 (1): LAW_00705 (KdtA) [AGC50102.1]
GT51 (1): LAW_00360 [AGC49761.1]
GT119 (2): LAW_01145 (FtsW) [AGC50540.1]; LAW_00411 (RodA) [AGC49812.1]
CE11 (1): LAW_00647 (LpxC) [AGC50045.1]